Porphyrin metabolism - Enterococcus saigonensis
KEGG pathway esg00860
Organism: Enterococcus saigonensis (Prokaryotes > Bacteria > Bacilli > Enterococcus)
The steps and any description are KEGG's general ones. This genome's genes are matched to them by orthology.
Class: Metabolism > Metabolism of cofactors and vitamins

Reactions
- Precorrin 2 => Sirohydrochlorin. Precorrin 2 + NAD+ <=> Sirohydrochlorin + NADH + H+ (R03947, EC 1.3.1.76). Catalysed by precorrin-2 dehydrogenase: EsVE80_05010.
- Porphobilinogen => Hydroxymethylbilane. 4 Porphobilinogen + H2O <=> Hydroxymethylbilane + 4 Ammonia (R00084, EC 2.5.1.61). Catalysed by hydroxymethylbilane synthase: EsVE80_04500.
- Hydroxymethylbilane => Uroporphyrinogen III. Hydroxymethylbilane <=> Uroporphyrinogen III + H2O (R03165, EC 4.2.1.75). Catalysed by uroporphyrinogen-III synthase: hemD (EsVE80_05040).
- Coproporphyrinogen III => Protoporphyrinogen IX. Coproporphyrinogen III + 2 S-Adenosyl-L-methionine <=> Protoporphyrinogen IX + 2 CO2 + 2 L-Methionine + 2 5'-Deoxyadenosine (R06895, EC 1.3.98.3). Catalysed by oxygen-independent coproporphyrinogen III oxidase: EsVE80_13620.
